Isopentenyl diphosphate biosynthesis via DXP pathway in Kribbella sindirgiensis

Class: Isoprenoid biosynthesis. Proteins placed by automatic annotation (unreviewed entries).

Sub-pathway: isopentenyl diphosphate from 1-deoxy-D-xylulose 5-phosphate
Step 1 of 6: 1-deoxy-D-xylulose-5-phosphate reductoisomerase (EC 1.1.1.267). Genes: dxr (E0H50_26675, A0A4R0IA89)
  2-C-methyl-D-erythritol 4-phosphate + NADP(+) = 1-deoxy-D-xylulose 5-phosphate + NADPH + H(+) [RHEA:13717]
Step 2 of 6: 2-C-methyl-D-erythritol 4-phosphate cytidylyltransferase (EC 2.7.7.60). Genes: ispD (E0H50_30695, A0A4R0I5T6)
  2-C-methyl-D-erythritol 4-phosphate + CTP + H(+) = 4-CDP-2-C-methyl-D-erythritol + diphosphate [RHEA:13429]
Step 3 of 6: 4-(cytidine 5'-diphospho)-2-C-methyl-D-erythritol kinase (EC 2.7.1.148). Genes: ispE (E0H50_07510, A0A4R0J3P7)
  4-CDP-2-C-methyl-D-erythritol + ATP = 4-CDP-2-C-methyl-D-erythritol 2-phosphate + ADP + H(+) [RHEA:18437]
Step 4 of 6: 2-C-methyl-D-erythritol 2,4-cyclodiphosphate synthase (EC 4.6.1.12). Genes: ispF (E0H50_30690, A0A4R0I935)
  4-CDP-2-C-methyl-D-erythritol 2-phosphate = 2-C-methyl-D-erythritol 2,4-cyclic diphosphate + CMP [RHEA:23864]
Step 5 of 6: (E)-4-hydroxy-3-methylbut-2-enyl-diphosphate synthase (flavodoxin) (EC 1.17.7.3). Genes: ispG (E0H50_26685, A0A4R0I8F5)
  (2E)-4-hydroxy-3-methylbut-2-enyl diphosphate + oxidized [flavodoxin] + H2O + 2 H(+) = 2-C-methyl-D-erythritol 2,4-cyclic diphosphate + reduced [flavodoxin] [RHEA:43604]
Step 6 of 6: 4-hydroxy-3-methylbut-2-enyl diphosphate reductase (EC 1.17.7.4). Genes: ispH (E0H50_13630, A0A4R0ITT5), ispH (E0H50_06630, A0A4R0J263)
  dimethylallyl diphosphate + 2 oxidized [2Fe-2S]-[ferredoxin] + H2O = (2E)-4-hydroxy-3-methylbut-2-enyl diphosphate + 2 reduced [2Fe-2S]-[ferredoxin] + 2 H(+) [RHEA:24825]
  isopentenyl diphosphate + 2 oxidized [2Fe-2S]-[ferredoxin] + H2O = (2E)-4-hydroxy-3-methylbut-2-enyl diphosphate + 2 reduced [2Fe-2S]-[ferredoxin] + 2 H(+) [RHEA:24488]
